Organism: Luteimonas marina. Proteins placed by automatic annotation (unreviewed entries).

Sub-pathway: UDP-N-acetyl-alpha-D-glucosamine from N-acetyl-alpha-D-glucosamine 1-phosphate
Step 1 of 1: UDP-N-acetylglucosamine diphosphorylase (EC 2.7.7.23); glucosamine-1-phosphate N-acetyltransferase (EC 2.3.1.157). Genes: glmU (FQY83_06000, A0A5C5U9L6)
  N-acetyl-alpha-D-glucosamine 1-phosphate + UTP + H(+) = UDP-N-acetyl-alpha-D-glucosamine + diphosphate [RHEA:13509]
  alpha-D-glucosamine 1-phosphate + acetyl-CoA = N-acetyl-alpha-D-glucosamine 1-phosphate + CoA + H(+) [RHEA:13725]

Pathway: UDP-N-acetyl-alpha-D-glucosamine biosynthesis (nucleotide-sugar biosynthesis) in Luteimonas marina.
